Path2Models BMID000000141130: Reactions with no subsystem (part 3 of 3)
Organism: Leuconostoc sp. (strain C2)
459 reactions and 256 genes.

323. UDP-N-acetyl-D-glucosamine:undecaprenyl-phosphate N-acetyl-D-glucosamine phosphotransferase (MNXR39721_i), EC 2.7.8.33
   UDP-N-acetyl-alpha-D-glucosamine(2-) + ditrans,octacis-undecaprenyl phosphate <=> N-acetyl-D-glucosaminyldiphospho-ditrans,octacis-undecaprenol + UMP(2-)  (intracellular)

324. RXN-14025
   UMP(2-) + H2O <=> uridine + phosphate  (intracellular)
   Genes: MetaCyc_GHM6_553_MONOMER or MetaCyc_GHM6_947_MONOMER

325. MNXR37391_i, EC 2.7.8.13
   ditrans,octacis-undecaprenyl phosphate + UDP-N-acetylmuramoyl-L-alanyl-γ-D-glutamyl-L-lysyl-D-alanine <=> N-acetylmuramoyl-L-alanyl-γ-D-glutamyl-L-lysyl- D-alanyl-diphosphoundecaprenol + UMP(2-)  (intracellular)
   Genes: MetaCyc_GHM6_122_MONOMER

326. MNXR62354_i, EC 2.4.1.227
   H(+) + N-acetylmuramoyl-L-alanyl-D-glutamyl-L-lysyl-D-alanine-diphosphoundecaprenyl-N-acetylglucosamine + UDP <=> N-acetylmuramoyl-L-alanyl-γ-D-glutamyl-L-lysyl- D-alanyl-diphosphoundecaprenol + UDP-N-acetyl-alpha-D-glucosamine(2-)  (intracellular)
   Genes: MetaCyc_GHM6_124_MONOMER

327. MNXR62270_i, EC 2.4.1.227
   H(+) + N-acetylglucosamine--N-acetylmuramyl-(pentapeptide) pyrophosphoryl-decaprenol + UDP <=> N-acetylmuramoyl-pentapeptide-diphospho-decaprenol + UDP-N-acetyl-alpha-D-glucosamine(2-)  (intracellular)
   Genes: MetaCyc_GHM6_124_MONOMER

328. MNXR62269_i, EC 2.7.8.-
   UDP-N-acetylmuramoyl-L-alanyl-D-glutamyl-6-carboxy-L-lysyl-D-alanyl-D-alanine + trans,octacis-decaprenyl phosphate <=> N-acetylmuramoyl-pentapeptide-diphospho-decaprenol + UMP(2-)  (intracellular)
   Genes: MetaCyc_GHM6_122_MONOMER

329. MNXR36198_i, EC 2.7.8.13
   UDP-N-acetylmuramoyl-L-alanyl-gamma-D-glutamyl-L-lysyl-D-alanyl-D-alanine(3-) + ditrans,octacis-undecaprenyl phosphate <=> undecaprenyldiphosphonato-N-acetylmuramoyl-L-alanyl-D-gamma-glutamyl-L-lysyl-D-alanyl-D-alanine + UMP(2-)  (intracellular)
   Genes: MetaCyc_GHM6_122_MONOMER

330. MNXR14429_i, EC 3.1.3.2, 3.6.1.29, 3.6.1.5
   H(+) + 2 H(+) + UMP(2-) + 2 phosphate <=> UTP (3-) + 2 H2O  (intracellular)

331. MNXR24364_i
   H2O + an oxidized flavodoxin + dUTP(3-) <=> UTP (3-) + a reduced flavodoxin  (intracellular)

332. MNXR24366_i
   H2O + dGTP(3-) + an oxidized flavodoxin <=> a reduced flavodoxin + GTP  (intracellular)

333. MNXR24363_i
   H2O + dCTP(3-) + an oxidized flavodoxin <=> a reduced flavodoxin + CTP(3-)  (intracellular)

334. MNXR24365_i
   H2O + dATP + an oxidized flavodoxin <=> ATP + a reduced flavodoxin  (intracellular)

335. MNXR9881_i, EC 3.6.1.5
   2 H2O + CTP(3-) <=> H(+) + 2 H(+) + CMP + 2 phosphate  (intracellular)

336. UDP-N-acetyl-D-mannosamine:N-acetyl-beta-D-glucosaminyldiphosphoundecaprenol beta-1,4-N-acetylmannosaminyltransferase (MNXR56891_i), EC 2.4.1.187
   H(+) + UDP + N-acetyl-beta-D-mannosaminyl-(1->4)-N-acetyl-D-glucosaminyl undecaprenyl diphosphate <=> N-acetyl-D-glucosaminyldiphospho-ditrans,octacis-undecaprenol + UDP-N-acetyl-alpha-D-mannosamine  (intracellular)

337. MNXR61806_i, EC 3.4.24.32, 3.5.1.28
   H2O + peptidoglycan <=> N-acetylmuramate + a peptide  (intracellular)
   Genes: MetaCyc_GHM6_497_MONOMER or MetaCyc_GHM6_1412_MONOMER

338. MNXR61801_i, EC 3.4.23.43
   a cleaved type IV prepillin + a peptide <=> a type IV prepillin  (intracellular)
   Genes: MetaCyc_GHM6_1147_MONOMER

339. MNXR61741_i, EC 3.4.11.-, 3.4.11.13, 3.4.11.22, 3.4.11.23
   H2O + protein polypeptide chain <=> an L-amino acid + a peptide  (intracellular)
   Genes: MetaCyc_GHM6_23_MONOMER or MetaCyc_GHM6_1040_MONOMER

340. MNXR61739_i, EC 3.4.11.1, 3.4.11.14, 3.4.11.16, 3.4.11.9, 3.4.16.5, 3.4.17.1, 3.4.17.18, 3.4.17.19
   H2O + a peptide <=> an L-amino acid + a peptide  (intracellular)
   Genes: MetaCyc_GHM6_23_MONOMER or MetaCyc_GHM6_1040_MONOMER or MetaCyc_GHM6_555_MONOMER

341. MNXR61746_i, EC 3.4.11.4
   H2O + tripeptide <=> an L-amino acid + dipeptide  (intracellular)
   Genes: MetaCyc_GHM6_344_MONOMER

342. MNXR36926_i, EC 3.4.13.9
   L-proline + an L-amino acid <=> a dipeptide with proline at carboxy terminal + H2O  (intracellular)
   Genes: MetaCyc_GHM6_48_MONOMER

343. MNXR61754_i, EC 3.4.14.11
   H2O + protein polypeptide chain <=> a peptide + dipeptide  (intracellular)
   Genes: MetaCyc_GHM6_34_MONOMER

344. MNXR61786_i, EC 3.4.21.89
   H2O + a peptide with a leader sequence <=> a leader sequence + a peptide  (intracellular)
   Genes: MetaCyc_GHM6_285_MONOMER or MetaCyc_GHM6_1922_MONOMER

345. MNXR61744_i, EC 3.4.11.18
   H2O + a protein with N-terminal methionine <=> L-methionine zwitterion + a peptide  (intracellular)
   Genes: MetaCyc_GHM6_642_MONOMER

346. MNXR61474_i, EC 1.8.4.12
   thioredoxin + a protein-L-methionine-(R)-S-oxide <=> thioredoxin disulfide + H2O + L-methionine zwitterion  (intracellular)
   Genes: MetaCyc_GHM6_96_MONOMER or MetaCyc_GHM6_458_MONOMER or MetaCyc_GHM6_685_MONOMER

347. 2'-Deoxyribonucleoside diphosphate:oxidized-thioredoxin 2'-oxidoreductase (MNXR7457_i), EC 1.17.4.1
   thioredoxin + ribonucleoside diphosphate <=> thioredoxin disulfide + H2O + 2'-deoxyribonucleoside diphosphate  (intracellular)
   Genes: MetaCyc_GHM6_1091_MONOMER or MetaCyc_GHM6_1093_MONOMER

348. MNXR61742_i, EC 3.4.11.15, 3.4.11.20, 3.4.11.21, 3.4.11.3, 3.4.11.6, 3.4.18.1, 3.4.21.-, 3.4.21.1, 3.4.21.10, 3.4.21.100, 3.4.21.102, 3.4.21.103, 3.4.21.106, 3.4.21.107, 3.4.21.108, 3.4.21.109, 3.4.21.112, 3.4.21.117, 3.4.21.118, 3.4.21.12, 3.4.21.19, 3.4.21.2, 3.4.21.20, 3.4.21.25, 3.4.21.26, 3.4.21.3, 3.4.21.34, 3.4.21.35, 3.4.21.36, 3.4.21.37, 3.4.21.39, 3.4.21.4, 3.4.21.48, 3.4.21.49, 3.4.21.50, 3.4.21.53, 3.4.21.57, 3.4.21.59, 3.4.21.61, 3.4.21.62, 3.4.21.63, 3.4.21.64, 3.4.21.65, 3.4.21.66, 3.4.21.67, 3.4.21.70, 3.4.21.71, 3.4.21.76, 3.4.21.78, 3.4.21.79, 3.4.21.80, 3.4.21.81, 3.4.21.82, 3.4.21.90, 3.4.21.91, 3.4.21.92, 3.4.21.93, 3.4.21.94, 3.4.21.96, 3.4.21.97, 3.4.21.99, 3.4.22.1, 3.4.22.10, 3.4.22.15, 3.4.22.16, 3.4.22.2, 3.4.22.25, 3.4.22.27, 3.4.22.3, 3.4.22.30, 3.4.22.31, 3.4.22.32, 3.4.22.33, 3.4.22.34, 3.4.22.35, 3.4.22.37, 3.4.22.38, 3.4.22.39, 3.4.22.41, 3.4.22.42, 3.4.22.43, 3.4.22.44, 3.4.22.46, 3.4.22.47, 3.4.22.48, 3.4.22.50, 3.4.22.51, 3.4.22.52, 3.4.22.6, 3.4.22.67, 3.4.22.7, 3.4.22.8, 3.4.23.1, 3.4.23.12, 3.4.23.16, 3.4.23.18, 3.4.23.19, 3.4.23.2, 3.4.23.20, 3.4.23.21, 3.4.23.22, 3.4.23.23, 3.4.23.24, 3.4.23.25, 3.4.23.26, 3.4.23.28, 3.4.23.29, 3.4.23.3, 3.4.23.30, 3.4.23.31, 3.4.23.32, 3.4.23.34, 3.4.23.40, 3.4.23.41, 3.4.23.42, 3.4.23.44, 3.4.23.47, 3.4.23.49, 3.4.23.5, 3.4.24.1, 3.4.24.11, 3.4.24.12, 3.4.24.15, 3.4.24.17, 3.4.24.18, 3.4.24.20, 3.4.24.21, 3.4.24.22, 3.4.24.23, 3.4.24.24, 3.4.24.25, 3.4.24.26, 3.4.24.27, 3.4.24.28, 3.4.24.29, 3.4.24.30, 3.4.24.31, 3.4.24.33, 3.4.24.34, 3.4.24.35, 3.4.24.36, 3.4.24.37, 3.4.24.38, 3.4.24.39, 3.4.24.40, 3.4.24.41, 3.4.24.42, 3.4.24.43, 3.4.24.44, 3.4.24.45, 3.4.24.46, 3.4.24.47, 3.4.24.48, 3.4.24.49, 3.4.24.50, 3.4.24.51, 3.4.24.52, 3.4.24.53, 3.4.24.54, 3.4.24.6, 3.4.24.60, 3.4.24.61, 3.4.24.62, 3.4.24.63, 3.4.24.65, 3.4.24.66, 3.4.24.67, 3.4.24.69, 3.4.24.72, 3.4.24.73, 3.4.24.74, 3.4.24.78, 3.4.24.81, 3.4.24.83, 3.4.24.85, 3.4.25.1, 5.3.4.1
   protein polypeptide chain <=> a peptide  (intracellular)
   Genes: MetaCyc_GHM6_85_MONOMER or MetaCyc_GHM6_1635_MONOMER

349. MNXR61748_i, EC 3.4.11.7
   a peptide + L-glutamate <=> a L-glutamyl peptide + H2O  (intracellular)
   Genes: MetaCyc_GHM6_80_MONOMER

350. MNXR62356_i, EC 3.4.16.-
   H(+) + a peptidoglycan tetramer with L,D cross-links (L-lys-D-Asn-L-Lys) + 4 D-alanine zwitterion + Undecaprenyl diphosphate <=> 2 a peptidoglycan dimer (tetrapeptide) + 3 H2O  (intracellular)

351. MNXR62357_i, EC 2.4.1.129
   H(+) + a peptidoglycan dimer (E. faeciums) + Undecaprenyl diphosphate <=> 2 N-acetylmuramoyl-L-alanyl-D-isoglutaminyl-N-(β-D-asparaginyl)-L-lysyl-D-alanyl-D-alanine-diphosphoundecaprenyl-N-acetylglucosamine  (intracellular)

352. MNXR63920_i, EC 2.4.1.129
   H(+) + a peptidoglycan dimer (meso-diaminopimelate containing) + Undecaprenyl diphosphate <=> 2 N-acetylmuramoyl-L-alanyl-D-glutamyl-meso-2,6-diaminopimelyl-D-alanyl-D-alanine-diphosphoundecaprenyl-N-acetylglucosamine  (intracellular)

353. MNXR62348_i, EC 3.4.16.4
   a peptidoglycan dimer (meso-diaminopimelate containing) + 2 H2O <=> a peptidoglycan with D,D cross-links (meso-diaminopimelate containing) + 2 D-alanine zwitterion + Undecaprenyl diphosphate  (intracellular)
   Genes: MetaCyc_GHM6_1043_MONOMER or MetaCyc_GHM6_1537_MONOMER

354. UDP-N-acetylmuramoyl-L-alanyl-D-glutamyl-6-carboxy-L-lysyl-D-alanyl-D-alanine carboxypeptidase (MNXR60968_i), EC 3.4.17.8
   D-alanine zwitterion + UDP-N-acetylmuramoyl-L-alanyl-D-glutamyl-meso-2,6-diaminoheptanedioate-D-alanine(4-) <=> UDP-N-acetylmuramoyl-L-alanyl-D-glutamyl-6-carboxy-L-lysyl-D-alanyl-D-alanine + H2O  (intracellular)
   Genes: MetaCyc_GHM6_1537_MONOMER

355. MNXR62358_i, EC 3.4.16.4
   H(+) + a peptidoglycan with D,D cross-link (E. faecium) + 4 D-alanine zwitterion + Undecaprenyl diphosphate <=> 2 a peptidoglycan dimer (E. faeciums) + 3 H2O  (intracellular)
   Genes: MetaCyc_GHM6_1043_MONOMER or MetaCyc_GHM6_1537_MONOMER

356. MNXR62278_i, EC 3.4.16.4
   H(+) + a peptidoglycan with D,D cross-link (S. aureus) + 4 D-alanine zwitterion + Undecaprenyl diphosphate <=> 2 a peptidoglycan dimer (S. aureus) + 3 H2O  (intracellular)
   Genes: MetaCyc_GHM6_1043_MONOMER or MetaCyc_GHM6_1537_MONOMER

357. MNXR35070_i, EC 3.4.17.14
   D-alanine zwitterion + UDP-N-acetylmuramoyl-L-alanyl-γ-D-glutamyl-L-lysyl-D-alanine <=> UDP-N-acetylmuramoyl-L-alanyl-gamma-D-glutamyl-L-lysyl-D-alanyl-D-alanine(3-) + H2O  (intracellular)
   Genes: MetaCyc_GHM6_1537_MONOMER

358. MNXR26369_i, EC 6.3.2.10
   H(+) + UDP-N-acetylmuramoyl-L-alanyl-gamma-D-glutamyl-L-lysyl-D-alanyl-D-alanine(3-) + ADP + phosphate <=> ATP + D-alanyl-D-alanine + UDP-N-acetylmuramoyl-L-alanyl-D-gamma-glutamyl-L-lysine(3-)  (intracellular)
   Genes: MetaCyc_GHM6_1370_MONOMER

359. MNXR19855_i, EC 3.4.17.13
   D-alanine zwitterion + N-Acetyl-D-glucosaminyl-N-acetylmuramoyl-L-Ala-D-glutamyl-6-carboxy-L-lysine <=> N-Acetyl-D-glucosaminyl-N-acetylmuramoyl-L-Ala-D-glutamyl-6-carboxy-L-lysyl-D-alanine + H2O  (intracellular)
   Genes: MetaCyc_GHM6_451_MONOMER

360. MNXR19851_i, EC 3.4.16.4
   D-alanine zwitterion + a N-acetylglucosamine--N-acetylmuramyl-(tetrapeptide) pyrophosphoryl-undecaprenol <=> a lipid II + H2O  (intracellular)
   Genes: MetaCyc_GHM6_1043_MONOMER or MetaCyc_GHM6_1537_MONOMER

361. MNXR26737_i, EC 3.4.17.13
   H2O + L-alanyl-gamma-D-glutamyl-meso-diaminopimelate-D-alanine <=> L-alanyl-gamma-D-glutamyl-meso-diaminopimelate + D-alanine zwitterion  (intracellular)
   Genes: MetaCyc_GHM6_451_MONOMER

362. MNXR21182_i
   4 H2O + 2 a peptidoglycan dimer (mycobacteria) <=> H(+) + a peptidoglycan with D,D cross-links (mycobacteria) + 4 D-alanine zwitterion + ω, mono-trans,octa-cis-decaprenyl diphosphate  (intracellular)
   Genes: MetaCyc_GHM6_283_MONOMER

363. MNXR21372_i, EC 2.4.1.-
   H(+) + ω, mono-trans,octa-cis-decaprenyl diphosphate + a peptidoglycan dimer (mycobacteria) <=> 2 N-acetylglucosamine--N-acetylmuramyl-(pentapeptide) pyrophosphoryl-decaprenol  (intracellular)
   Genes: MetaCyc_GHM6_283_MONOMER

364. MNXR21181_i
   4 H2O + 2 a peptidoglycan dimer (mycobacteria) <=> H(+) + a peptidoglycan with L,D cross-links (mycobacteria) + 4 D-alanine zwitterion + ω, mono-trans,octa-cis-decaprenyl diphosphate  (intracellular)

365. MNXR61446_i, EC 1.1.2.5
   2 H(+) + 2 a reduced cytochrome c-553 + pyruvate <=> 2 an oxidized cytochrome c-553 + (R)-lactate  (intracellular)
   Genes: MetaCyc_GHM6_1346_MONOMER or MetaCyc_GHM6_1613_MONOMER or MetaCyc_GHM6_1804_MONOMER

366. MNXR49244_i, EC 1.1.5.-
   pyruvate + an electron-transfer-related quinol <=> an electron-transfer-related quinone + (R)-lactate  (intracellular)
   Genes: MetaCyc_GHM6_1346_MONOMER or MetaCyc_GHM6_1613_MONOMER or MetaCyc_GHM6_1804_MONOMER

367. MNXR63889_i
   H(+) + ADP + 3-(3-sn-phosphatidyl)-sn-glycerol 1-phosphate <=> ATP + sn-glycerol 3-phosphate(2-)  (intracellular)
   Genes: MetaCyc_GHM6_871_MONOMER

368. MNXR444_i, EC 4.2.1.3
   H2O + cis-aconitate(3-) <=> D-threo-isocitrate(3-)  (intracellular)

369. 3-isopropylmalate dehydratase (MNXR6217_i), EC 4.2.1.33
   (2S)-2-isopropylmalate(2-) <=> (2R,3S)-3-isopropylmalate(2-)  (intracellular)
   Genes: LGMK_05090 or LGMK_05085 or MetaCyc_GHM6_1025_MONOMER or MetaCyc_GHM6_1026_MONOMER

370. MNXR62226_i, EC 4.1.2.25
   glycolaldehyde + 2-amino-6-(hydroxymethyl)-7,8-dihydropteridin-4-ol <=> 7,8-dihydromonapterin  (intracellular)
   Genes: MetaCyc_GHM6_326_MONOMER

371. MNXR63888_i, EC 2.4.1.-
   H(+) + UDP + octyl β-1,6-D-galactofuranosyl-α-D-glucopyranoside <=> octyl alpha-D-glucose + UDP-alpha-D-galactofuranose  (intracellular)
   Genes: MetaCyc_GHM6_855_MONOMER or MetaCyc_GHM6_1390_MONOMER

372. MNXR37417_i, EC 2.7.1.4
   H(+) + ADP + beta-D-fructofuranose 6-phosphate(2-) <=> keto-D-fructose + ATP  (intracellular)
   Genes: MetaCyc_GHM6_618_MONOMER or MetaCyc_GHM6_1377_MONOMER

373. MNXR62606_i, EC 3.1.1.29
   H2O + Asn-tRNA(Asn) <=> 2 H(+) + L-asparagine zwitterion + tRNA(Asn)  (intracellular)
   Genes: MetaCyc_GHM6_959_MONOMER

374. MNXR23435_i, EC 3.1.3.1
   ethanol + phosphate <=> ethyl phosphate(2-) + H2O  (intracellular)
   Genes: MetaCyc_GHM6_1291_MONOMER or MetaCyc_GHM6_1352_MONOMER

375. MNXR61873_i, EC 3.1.1.29
   H2O + N-substituted aminoacyl-tRNA <=> an N-substituted amino acid + polynucleotide  (intracellular)
   Genes: MetaCyc_GHM6_959_MONOMER

376. MNXR63853_i
   polynucleotide <=> tRNA containing 5,6-dihydrouridine  (intracellular)
   Genes: MetaCyc_GHM6_545_MONOMER

377. MNXR20655_i, EC 1.8.4.-
   2 glutathione + an oxidized glutaredoxin <=> glutathione disulfide(2-) + a reduced glutaredoxin  (intracellular)

378. MNXR63326_i
   H2O + 1D-myo-inositol (2) monophosphate <=> myo-inositol + phosphate  (intracellular)

379. MNXR62244_i, EC 3.1.3.25
   myo-inositol + phosphate <=> 1D-myo-inositol (5)-monophosphate + H2O  (intracellular)
   Genes: MetaCyc_GHM6_584_MONOMER

380. MNXR58022_i, EC 3.1.3.25
   H2O + 1D-myo-inositol 6-phosphate(2-) <=> myo-inositol + phosphate  (intracellular)
   Genes: MetaCyc_GHM6_584_MONOMER

381. MNXR37344_i, EC 3.1.3.25
   H2O + myo-inositol monophosphate <=> myo-inositol + phosphate  (intracellular)
   Genes: MetaCyc_GHM6_584_MONOMER

382. MNXR9190_i, EC 5.4.99.25
   a tRNA pseudouridine55 <=> a tRNA uridine55  (intracellular)
   Genes: MetaCyc_GHM6_537_MONOMER or MetaCyc_GHM6_593_MONOMER or MetaCyc_GHM6_676_MONOMER or MetaCyc_GHM6_1289_MONOMER

383. MNXR63859_i, EC 3.1.11.5
   double-stranded DNA <=> a 5'-phosphooligonucleotide  (intracellular)
   Genes: MetaCyc_GHM6_249_MONOMER

384. D-ribose pyranase (MNXR17944_i), EC 5.-.-.-, 5.4.99.-, 5.5.1.n1
   beta-D-ribopyranose <=> beta-D-ribose  (intracellular)
   Genes: MetaCyc_GHM6_1260_MONOMER

385. MNXR37949_i, EC 3.2.1.177
   H2O + xylan <=> alpha-D-xylose  (intracellular)
   Genes: MetaCyc_GHM6_1226_MONOMER

386. Nucleoside-2',3'-cyclic-phosphate 3'-nucleotidohydrolase (MNXR56468_i), EC 3.1.4.16
   H2O + a nucleoside 2',3'-cyclic phosphate <=> H(+) + nucleoside 3'-phosphate  (intracellular)
   Genes: MetaCyc_GHM6_1182_MONOMER

387. glycinamide ribonucleotide transformylase (MNXR2552_i), EC 2.1.2.-
   H(+) + N(2)-formyl-N(1)-(5-phospho-D-ribosyl)glycinamide(2-) + ADP + phosphate <=> ATP + formate + N(1)-(5-phospho-D-ribosyl)glycinamide(1-)  (intracellular)
   Genes: MetaCyc_GHM6_217_MONOMER

388. MNXR22734_i, EC 6.3.4.3
   ADP + an N10-formyl-tetrahydrofolate + phosphate <=> a tetrahydrofolate-glutamate + ATP + formate  (intracellular)
   Genes: MetaCyc_GHM6_221_MONOMER

389. Formyl-L-methionyl peptide amidohydrolase (MNXR7342_i), EC 3.5.1.88
   H2O + formyl-L-methionyl peptide <=> H(+) + formate + methionyl peptide  (intracellular)
   Genes: MetaCyc_GHM6_586_MONOMER

390. GTP 7,8-8,9-dihydrolase (MNXR2834_i), EC 3.5.4.16
   H2O + GTP <=> H(+) + formate + 7,8-dihydroneopterin 3'-triphosphate(4-)  (intracellular)
   Genes: MetaCyc_GHM6_328_MONOMER

391. MNXR37108_i, EC 6.3.2.17
   a tetrahydrofolate-glutamate + ATP + L-glutamate <=> a tetrahydrofolate-glutamate + ADP + phosphate  (intracellular)
   Genes: MetaCyc_GHM6_329_MONOMER or MetaCyc_GHM6_546_MONOMER

392. MNXR24216_i, EC 3.2.2.20
   3-methyladenine + a DNA containing a purinic site <=> a DNA with alkylated adenine + H2O  (intracellular)
   Genes: MetaCyc_GHM6_1075_MONOMER

393. MNXR62124_i
   (S)-4,5-dihydroxypentane-2,3-dione <=> (2R,4S)-2-methyl-2,4-dihydroxydihydrofuran-3-one  (intracellular)

394. MNXR62125_i
   H2O + (2R,4S)-2-methyl-2,4-dihydroxydihydrofuran-3-one <=> (2R,4S)-2-methyltetrahydrofuran-2,3,3,4-tetrol  (intracellular)

395. MNXR5448_i, EC 2.7.1.16
   H(+) + ADP + L-ribulose 5-phosphate(2-) <=> ATP + L-ribulose  (intracellular)

396. MNXR5440_i, EC 5.3.1.4
   L-ribulose <=> L-arabinopyranose  (intracellular)
   Genes: MetaCyc_GHM6_1883_MONOMER

397. MNXR64194_i, EC 2.4.1.52
   a prenyl-P-P-GlcNAc-ManNAc-P-Gro-(P-Gro)m-(Glc)n + UDP <=> a prenyl-P-P-GlcNAc-ManNAc-P-Gro-(P-Gro)n + UDP-D-glucose(2-)  (intracellular)
   Genes: MetaCyc_GHM6_854_MONOMER

398. MNXR24798_i, EC 2.7.8.12
   a prenyl-P-P-GlcNAc-ManNAc-P-Gro-(P-Gro)n + CDP-glycerol(2-) <=> a prenyl-P-P-GlcNAc-ManNAc-P-Gro-(P-Gro)n + CMP  (intracellular)
   Genes: MetaCyc_GHM6_705_MONOMER

399. MNXR64193_i, EC 2.7.8.-
   H(+) + 6-O-(1-glycerylphosphonato)-N-acetyl-beta-D-mannosaminyl-(1->4)-N-acetyl-beta-D-glucosaminyl undecaprenyl diphosphate + CMP <=> N-acetyl-beta-D-mannosaminyl-(1->4)-N-acetyl-D-glucosaminyl undecaprenyl diphosphate + CDP-glycerol(2-)  (intracellular)
   Genes: MetaCyc_GHM6_711_MONOMER

400. RXN-14026
   CMP + H2O <=> cytidine + phosphate  (intracellular)
   Genes: MetaCyc_GHM6_553_MONOMER or MetaCyc_GHM6_947_MONOMER

401. MNXR20037_i, EC 5.3.3.14
   a cis-Δ3-decenoyl-[acp] <=> a trans-Δ2-decenoyl-[acp]  (intracellular)

402. MNXR23438_i
   H2O + 7H-purine <=> 2 H(+) + 8-hydroxypurine  (intracellular)

403. MNXR24206_i, EC 2.7.7.-
   an insertion sequence element IS30 <=> an insertion sequence IS30 with integrated transposon  (intracellular)
   Genes: MetaCyc_GHM6_460_MONOMER or MetaCyc_GHM6_698_MONOMER or MetaCyc_GHM6_857_MONOMER

404. MNXR52112_i, EC 1.3.5.4
   succinate(2-) + a menaquinone <=> a menaquinol + fumarate(2-)  (intracellular)

405. MNXR22505_i, EC 4.3.2.1
   L-canavanine + fumarate(2-) <=> canavaninosuccinate  (intracellular)
   Genes: MetaCyc_GHM6_672_MONOMER

406. MNXR19906_i, EC 3.4.21.88
   cleaved repressor LexA <=> repressor LexA  (intracellular)
   Genes: MetaCyc_GHM6_294_MONOMER or MetaCyc_GHM6_293_MONOMER

407. MNXR61623_i, EC 2.8.3.9
   acetoacetate + butanoyl-CoA <=> butyrate + acetoacetyl-CoA  (intracellular)

408. MNXR61838_i, EC 5.99.1.3
   ATP + double-stranded DNA <=> a negatively supercoiled DNA + ADP + phosphate  (intracellular)
   Genes: MetaCyc_GHM6_927_MONOMER or MetaCyc_GHM6_1910_MONOMER or MetaCyc_GHM6_1911_MONOMER

409. MNXR20040_i, EC 5.99.1.2
   a negatively supercoiled DNA <=> a relaxed DNA  (intracellular)
   Genes: MetaCyc_GHM6_605_MONOMER or MetaCyc_GHM6_606_MONOMER or MetaCyc_GHM6_927_MONOMER or MetaCyc_GHM6_1603_MONOMER

410. MNXR24194_i, EC 5.99.1.-
   a DNA segment <=> a DNA segment in reverse orientation  (intracellular)
   Genes: MetaCyc_GHM6_541_MONOMER or MetaCyc_GHM6_771_MONOMER

411. MNXR24096_i, EC 1.14.13.105
   H(+) + 3-isopropenyl-6-oxoheptanoate <=> 7-hydroxy-4-isopropenyl-7-methyloxepan-2-one  (intracellular)

412. MNXR20792_i
   (S)-4,5-dihydroxypentane-2,3-dione <=> (2S,4S)-2-methyl-2,4-dihydroxydihydrofuran-3-one  (intracellular)

413. MNXR20794_i
   H2O + (2S,4S)-2-methyl-2,4-dihydroxydihydrofuran-3-one <=> (2S,4S)-2-methyl-2,3,3,4-tetrahydroxytetrahydrofuran  (intracellular)

414. MNXR63184_i
   2-acylglycerol <=> a monoacylglycerol  (intracellular)

415. MNXR61487_i, EC 2.1.1.63
   a DNA containing 6-O-methylguanine + peptidyl-cysteine <=> DNA (without 6-O-methylguanine) + a protein-S-methyl-L-cysteine  (intracellular)
   Genes: MetaCyc_GHM6_724_MONOMER

416. MNXR20621_i, EC 1.11.1.7
   2 H2O + 2 a phenoxyl radical of a phenolic donor <=> a phenolic donor + hydrogen peroxide  (intracellular)
   Genes: MetaCyc_GHM6_1798_MONOMER

417. MNXR21219_i, EC 1.11.2.-
   H2O + phenoxy radical VI <=> phenoxy radical VIII + hydrogen peroxide  (intracellular)
   Genes: MetaCyc_GHM6_1798_MONOMER

418. MNXR21218_i, EC 1.11.2.-
   H2O + phenoxy radical VI <=> 2 H(+) + phenoxy radical VII + hydrogen peroxide  (intracellular)
   Genes: MetaCyc_GHM6_1798_MONOMER

419. MNXR22015_i, EC 1.3.5.5
   plastoquinol-9 + 9,9',15-tri-cis-zeta-carotene <=> plastoquinone-9 + 15,9'-di-cis-phytofluene  (intracellular)
   Genes: MetaCyc_GHM6_696_MONOMER

420. MNXR22014_i, EC 1.3.5.5
   plastoquinol-9 + 15,9'-di-cis-phytofluene <=> plastoquinone-9 + 15-cis-phytoene  (intracellular)
   Genes: MetaCyc_GHM6_696_MONOMER

421. MNXR21412_i, EC 1.3.5.5
   2 plastoquinol-9 + 9,9',15-tri-cis-zeta-carotene <=> 2 plastoquinone-9 + 15-cis-phytoene  (intracellular)
   Genes: MetaCyc_GHM6_696_MONOMER

422. MNXR55552_i, EC 2.7.6.5
   H(+) + guanosine 3',5'-bis(diphosphate) + AMP <=> ATP + GDP(2-)  (intracellular)
   Genes: MetaCyc_GHM6_609_MONOMER or MetaCyc_GHM6_678_MONOMER

423. MNXR63988_i, EC 1.17.4.-
   H2O + dGDP + an oxidized NrdH glutaredoxin-like protein <=> GDP(2-) + a reduced NrdH glutaredoxin-like protein  (intracellular)

424. MNXR62119_i, EC 1.17.4.-
   CDP + an oxidized NrdH glutaredoxin-like protein <=> H2O + dCDP + a reduced NrdH glutaredoxin-like protein  (intracellular)

425. MNXR63986_i, EC 1.17.4.-
   UDP + a reduced NrdH glutaredoxin-like protein <=> H2O + dUDP + an oxidized NrdH glutaredoxin-like protein  (intracellular)

426. MNXR63987_i, EC 1.17.4.-
   H2O + dADP + an oxidized NrdH glutaredoxin-like protein <=> ADP + a reduced NrdH glutaredoxin-like protein  (intracellular)

427. MNXR63871_i
   ADP + single-stranded DNA + phosphate <=> a supercoiled duplex DNA + ATP  (intracellular)
   Genes: MetaCyc_GHM6_69_MONOMER or MetaCyc_GHM6_820_MONOMER or MetaCyc_GHM6_1069_MONOMER or MetaCyc_GHM6_1099_MONOMER or MetaCyc_GHM6_1652_MONOMER or MetaCyc_GHM6_1747_MONOMER

428. ATP:D-hexose 6-phosphotransferase (MNXR11794_i), EC 2.7.1.1
   H(+) + D-hexose 6-phosphate + ADP <=> D-hexose + ATP  (intracellular)
   Genes: MetaCyc_GHM6_643_MONOMER

429. MNXR49556_i
   an epoxyqueuosine34 in tRNA <=> queuosine at position 34 of a tRNA  (intracellular)

430. MNXR49336_i, EC 5.2.1.8
   peptidylproline (ω = 180) <=> peptidylproline (ω = 0)  (intracellular)
   Genes: MetaCyc_GHM6_187_MONOMER or MetaCyc_GHM6_571_MONOMER

431. Trimetaphosphate hydrolase (MNXR6661_i), EC 3.6.1.2
   H(+) + H2O + cyclotriphosphate(3-) <=> 2 H(+) + triphosphate(4-)  (intracellular)
   Genes: MetaCyc_GHM6_1681_MONOMER

432. MNXR62778_i
   H(+) + H2O + N-methylmyosmine <=> H(+) + pseudooxynicotine  (intracellular)

433. MNXR2316_i, EC 6.3.3.2
   (6R)-5,10-methenyltetrahydrofolate + ADP + phosphate <=> (6S)-5-formyltetrahydrofolate(2-) + ATP  (intracellular)
   Genes: MetaCyc_GHM6_499_MONOMER

434. MNXR63873_i, EC 2.7.7.-
   single-stranded DNA <=> a short RNA Segment  (intracellular)
   Genes: MetaCyc_GHM6_473_MONOMER

435. MNXR20567_i, EC 2.7.1.59
   H(+) + N-acetyl-D-glucosamine 6-phosphate + ADP <=> N-acetyl-beta-D-glucosamine + ATP  (intracellular)
   Genes: MetaCyc_GHM6_643_MONOMER

436. MNXR63919_i
   3-trans,5-cis-tetradecadienoyl-CoA <=> 2-trans,5-cis-tetradecadienoyl-CoA  (intracellular)

437. MNXR24269_i
   H2O + 2-trans,5-cis-tetradecadienoyl-CoA <=> 3-hydroxy-5-cis-tetradecenoyl-CoA  (intracellular)

438. MNXR19579_i, EC 2.7.13.3
   H(+) + a protein N-phospho-L-histidine + ADP <=> ATP + a [protein]-L-histidine  (intracellular)
   Genes: MetaCyc_GHM6_1786_MONOMER or MetaCyc_GHM6_1612_MONOMER

439. MNXR63918_i, EC 3.1.2.-
   H2O + 3-trans,5-cis-tetradecadienoyl-CoA <=> H(+) + CoA + 3-trans,5-cis-tetradecadienoate  (intracellular)
   Genes: MetaCyc_GHM6_427_MONOMER

440. MNXR64197_i, EC 3.1.2.2
   H2O + a 2,3,4-saturated fatty acyl CoA <=> H(+) + CoA + a 2,3,4-saturated fatty acid  (intracellular)

441. RXN-14006
   S-methyl-5-thio-D-ribulose 1-phosphate(2-) <=> 1-methylthio-xylulose 5-phosphate: C6H11O7PS  (intracellular)

442. MNXR24139_i, EC 3.2.2.23
   an AP(apurinic or apyrimidinic) site created by glycosylic bond cleavage <=> a damaged DNA (purine or pyrimidine)  (intracellular)
   Genes: MetaCyc_GHM6_1400_MONOMER

443. D-arabinose-5-phosphate aldose-ketose-isomerase (MNXR300_i), EC 5.3.1.13
   D-arabinose 5-phosphate <=> D-ribulose 5-phosphate(2-)  (intracellular)
   Genes: MetaCyc_GHM6_364_MONOMER

444. MNXR37688_i, EC 6.2.1.26
   ADP + phosphate + 4-(2'-carboxyphenyl)-4-oxobutyryl-CoA <=> CoA + 2-succinatobenzoate + ATP  (intracellular)
   Genes: MetaCyc_GHM6_1284_MONOMER

445. (S)-4-Hydroxymandelate racemase (MNXR15580_i), EC 5.1.2.2
   (S)-4-hydroxymandelate <=> (R)-4-hydroxymandelate  (intracellular)
   Genes: MetaCyc_GHM6_341_MONOMER

446. MNXR48354_i, EC 5.4.99.12
   a tRNA pseudouridine38-40 <=> a tRNA uridine38-40  (intracellular)
   Genes: MetaCyc_GHM6_1105_MONOMER

447. MNXR24228_i, EC 3.5.1.28
   GlcNAc-1,6-anhMurNAc-L-Ala-γ-D-Glu-DAP-D-Ala + H2O <=> N-acetyl-β-D-glucosamine(anhydrous)-N-acetylmuramate + L-alanyl-gamma-D-glutamyl-meso-diaminopimelate-D-alanine  (intracellular)
   Genes: MetaCyc_GHM6_497_MONOMER or MetaCyc_GHM6_1412_MONOMER

448. BIOMASS_REACTION
   glycine + L-tyrosine zwitterion + L-aspartate(1-) + L-lysinium(1+) + L-threonine zwitterion + L-isoleucine zwitterion + L-leucine zwitterion + L-valine zwitterion + L-argininium(1+) + L-asparagine zwitterion + glutamate(1-) + L-glutamine zwitterion + L-proline + L-histidine zwitterion + L-alanine zwitterion + L-serine + L-cysteine zwitterion + L-methionine zwitterion + L-phenylalanine + L-tryptophan zwitterion + AMP + GMP(3-) + CMP + UMP(2-) + dAMP + dGMP(2-) + dCMP(2-) + dTMP + glycogen + ATP => ADP + phosphate + biomass  (biomass)

449. MNXR20651_i, EC 2.7.4.1
   ATP + long chain polyphosphate <=> long chain polyphosphate + ADP  (intracellular)
   Genes: MetaCyc_GHM6_1073_MONOMER

450. MNXR20341_i, EC 3.6.1.11
   H2O + long chain polyphosphate <=> long chain polyphosphate + phosphate  (intracellular)
   Genes: MetaCyc_GHM6_751_MONOMER or MetaCyc_GHM6_1072_MONOMER or MetaCyc_GHM6_1074_MONOMER or MetaCyc_GHM6_1558_MONOMER or MetaCyc_GHM6_1654_MONOMER

451. MNXR20019_i, EC 4.2.2.2
   a pectate <=> a pectate + a pectate oligosaccharide with 4-(4-deoxy-α-D-galact-4-enuronosyl)-D-galacturonate end  (intracellular)
   Genes: MetaCyc_GHM6_1224_MONOMER

452. Phosphoprotein phosphohydrolase (MNXR59120_i), EC 3.1.3.16
   H2O + a phosphoprotein <=> protein polypeptide chain + phosphate  (intracellular)
   Genes: MetaCyc_GHM6_107_MONOMER

453. ATP:protein phosphotransferase (MNXR59119_i), EC 2.7.1.13, 2.7.11.1, 2.7.11.10, 2.7.11.11, 2.7.11.12, 2.7.11.13, 2.7.11.17, 2.7.11.21, 2.7.11.22, 2.7.11.24, 2.7.11.25, 2.7.11.30, 2.7.11.8, 2.7.11.9, 2.7.12.1, 2.7.12.2
   ATP + protein polypeptide chain <=> a phosphoprotein + ADP  (intracellular)
   Genes: MetaCyc_GHM6_108_MONOMER or MetaCyc_GHM6_761_MONOMER

454. MNXR63593_i, EC 1.11.1.7
   hydrogen peroxide + 2 Betanidin <=> betanidin quinone + 2 H2O + Betanidin  (intracellular)
   Genes: MetaCyc_GHM6_1798_MONOMER

455. CDPribitol:poly(ribitol phosphate) ribitolphosphotransferase (MNXR15548_i), EC 2.7.8.14
   poly(ribitol phosphate) + CDP-ribitol(2-) <=> poly(ribitol phosphate) + CMP  (intracellular)
   Genes: MetaCyc_GHM6_711_MONOMER

456. MNXR62052_i, EC 2.4.2.6
   a 2-deoxy-D-ribosyl-base + nucleobase <=> a 2-deoxy-D-ribosyl-base + nucleobase  (intracellular)
   Genes: MetaCyc_GHM6_661_MONOMER

457. MNXR37110_i, EC 6.3.2.17
   ATP + an N10-formyl-tetrahydrofolate + L-glutamate <=> ADP + an N10-formyl-tetrahydrofolate + phosphate  (intracellular)
   Genes: MetaCyc_GHM6_329_MONOMER or MetaCyc_GHM6_546_MONOMER

458. MNXR37935_i, EC 6.3.2.17
   a 5,10-methylene-tetrahydrofolate + ATP + L-glutamate <=> a 5,10-methylene-tetrahydrofolate + ADP + phosphate  (intracellular)
   Genes: MetaCyc_GHM6_329_MONOMER or MetaCyc_GHM6_546_MONOMER

459. MNXR19827_i, EC 3.4.11.-, 3.4.11.2, 3.4.21.-
   polypeptide <=> 2 polypeptide  (intracellular)
   Genes: MetaCyc_GHM6_1635_MONOMER